Organism: Bos taurus

Ligands in cell-cell communication lists:
PLG (Plasminogen): listed by ConnectomeDB2025; inferred from the human pair; PMID 19897580

Receptor: PLGRKT